Multi-process regulation > Rop-GTPase regulatory system > RopGEF guanine nucleotide exchange factor activities > exchange factor (SWAP70)
Malus domestica, MapMan bin assignment (PLAZA 5.0)

Identifier: 27.4.3.3
Parent bin: Multi-process regulation > Rop-GTPase regulatory system > RopGEF guanine nucleotide exchange factor activities

Genes assigned to this bin (2):
- MD09G1148200
- MD17G1134500
